A KEGG organism pathway
Organism: Actinobacillus arthritidis (Prokaryotes > Bacteria > other Gammaproteobacteria > Actinobacillus)
Genes are placed on KEGG's reference pathway by orthology. The organism may not use every step.

Reactions
* L-Tyrosine <=> 3-(4-Hydroxyphenyl)pyruvate. L-Tyrosine + 2-Oxoglutarate <=> 3-(4-Hydroxyphenyl)pyruvate + L-Glutamate (R00734, EC 2.6.1.1, 2.6.1.9). Catalysed by aspartate aminotransferase: NYR89_03620; histidinol-phosphate aminotransferase: hisC (NYR89_03840), hisC (NYR89_06745).
* 3,4-Dihydroxyphenylethyleneglycol <=> 3,4-Dihydroxymandelaldehyde. 3,4-Dihydroxyphenylethyleneglycol + NAD+ <=> 3,4-Dihydroxymandelaldehyde + NADH + H+ (R04880, EC 1.1.1.1). Catalysed by S-(hydroxymethyl)glutathione dehydrogenase / alcohol dehydrogenase: NYR89_06175.

The pathway described above: Tyrosine metabolism - Actinobacillus arthritidis
KEGG pathway aart00350
Class: Metabolism > Amino acid metabolism
